Path2Models BMID000000141541: Benzoate degradation
Organism: Drosophila willistoni
2 reactions and 4 genes.
The model assigns no subsystems; reactions are grouped by the KEGG pathway of their KEGG reaction, so a group may be only a fragment of its pathway. Arrows are two-way because the pipeline did not curate directions.

1. (S)-3-Hydroxybutanoyl-CoA hydro-lyase, EC 4.2.1.-, 4.2.1.116, 4.2.1.17, 4.2.1.55
   H2O + crotonoyl-CoA(4-) ⇌ (S)-3-hydroxybutanoyl-CoA(4-)  (intracellular)
   Genes: Echs1 or Mtpalpha

2. Acetyl-CoA:acetyl-CoA C-acetyltransferase, EC 2.3.1.16, 2.3.1.9
   CoA + acetoacetyl-CoA(4-) ⇌ 2 acetyl-CoA(4-)  (intracellular)
   Genes: Acat1 or Acat2

Genes: Echs1, Mtpalpha, Acat1, Acat2